Organism: Polynucleobacter antarcticus. Proteins placed by automatic annotation (unreviewed entries).

Sub-pathway: L-threonine from L-aspartate
Step 1 of 5: aspartate kinase (EC 2.7.2.4). Genes: DCO16_06355 (A0A6M9PIJ3)
  L-aspartate + ATP = 4-phospho-L-aspartate + ADP [RHEA:23776]
Step 2 of 5: aspartate-semialdehyde dehydrogenase (EC 1.2.1.11). Genes: asd (DCO16_05175, A0A6M9PI20)
  L-aspartate 4-semialdehyde + phosphate + NADP(+) = 4-phospho-L-aspartate + NADPH + H(+) [RHEA:24284]
Step 4 of 5: homoserine kinase (EC 2.7.1.39). Genes: thrB (DCO16_09320, A0A6M9PWT7)
  L-homoserine + ATP = O-phospho-L-homoserine + ADP + H(+) [RHEA:13985]

Not placed at a step:
Other members. Genes: DCO16_08060 (A0A6M9PJC9)

Pathway: L-threonine biosynthesis (amino-acid biosynthesis) in Polynucleobacter antarcticus.
